Piromyces finnis v3.0 (Pirfi3)

Carbohydrate-active enzymes of this genome, by CAZy family (JGI protein ids).
Taxonomy ID: 4821
Lineage: cellular organisms; Eukaryota; Opisthokonta; Fungi; Fungi incertae sedis; chytridiomyceta; Neocallimastigomycota; Neocallimastigomycetes; Neocallimastigales; Neocallimastigaceae
PMID: 28555641, 28481340
Glycoside Hydrolases (GH) in 268 proteins; GlycosylTransferases (GT) in 101 proteins; Polysaccharide Lyases (PL) in 15 proteins; Carbohydrate Esterases (CE) in 88 proteins; Carbohydrate-Binding Modules (CBM) in 284 proteins

GH1 (10): 345871; 328868; 320103; 320088; 328728; 402587; 328864; 345858; 413012; 345874
GH2+CBM13 (1): 370624
GH3 (13): 439914; 580820; 585460; 582722; 337874; 350219; 411507; 580819; 343078; 580821; 584985; 583958; 350225
GH3+GH6 (2): 327427; 327415
GH5 (20): 583091; 414828; 414561; 584173; 586558; 579858; 583199; 413870; 415830; 410706; 582935; 408197; 322778; 585998; 584131; 341889; 585974; 579620; 415953; 588592
GH5+CBM1 (1): 341895
GH5+CBM10 (1): 339336
GH5+CBM10+CBM1 (1): 402290
GH5+CBM10+CBM10+CBM10+CBM10+CBM10 (1): 370579
GH5+CBM10+CBM10+GH5+CBM10 (1): 353029
GH5+GH5+GH5 (1): 398243
GH6 (15): 297243; 329388; 580144; 583360; 344844; 372967; 344383; 354732; 584302; 584301; 354686; 584127; 354737; 585940; 344379
GH6+GH6 (1): 318179
GH8 (1): 582138
GH9 (11): 318558; 580498; 274718; 305430; 338687; 408244; 66541; 579562; 412872; 361759; 580333
GH9+CBM13+GH43 (1): 98289
GH10 (11): 414832; 581176; 124019; 320751; 123494; 413002; 359149; 227121; 585972; 359151; 586000
GH10+CBM1 (5): 60926; 585873; 588529; 580185; 581898
GH10+CBM13 (3): 579968; 579777; 579316
GH10+CBM29+CBM29+CBM29+CBM29+CBM29 (1): 331995
GH11 (19): 579887; 585527; 581287; 258326; 585553; 255161; 373459; 375711; 262633; 87013; 357891; 190612; 156377; 264505; 272878; 357877; 272083; 332724; 244119
GH11+CBM1 (11): 586287; 584455; 588407; 586288; 580183; 586286; 580184; 584456; 357893; 587064; 588408
GH11+GH10 (1): 581280
GH11+GH11 (2): 252512; 404536
GH11+GH11+CE4 (3): 62279; 8252; 8340
GH13 (2): 317633; 583443
GH13+GH133 (1): 579174
GH16 (3): 273378; 586215; 363514
GH18 (7): 585504; 304888; 336219; 401867; 415828; 408087; 346850
GH20 (1): 374977
GH24 (7): 588401; 586656; 368948; 580873; 580708; 215520; 368168
GH25 (4): 415756; 261326; 586811; 226005
GH26+CBM10 (1): 416347
GH30 (1): 579160
GH31 (2): 357339; 370724
GH36 (1): 371982
GH37 (1): 323558
GH38 (1): 584796
GH39+CBM13 (2): 414378; 403428
GH43 (3): 172293; 339238; 585177
GH43+CBM6 (3): 584602; 583408; 583407
GH43+CBM6+CBM1 (1): 405565
GH43+CBM6+CBM13 (3): 585073; 587020; 587019
GH43+CBM91+CBM13 (1): 585644
GH45 (10): 182494; 179691; 333203; 334117; 349339; 588466; 583350; 375533; 343522; 585671
GH45+CBM1 (1): 294881
GH47 (2): 376006; 275993
GH48 (13): 413312; 409453; 316722; 104619; 337560; 131965; 579629; 345445; 580697; 319636; 580703; 586518; 580706
GH53 (1): 72523
GH64 (1): 583707
GH74 (3): 588483; 362798; 286954
GH105 (1): 327908
GH114 (23): 318730; 344577; 261618; 583849; 405462; 296814; 284964; 580405; 276643; 580409; 252368; 344570; 314168; 337250; 308197; 277900; 345973; 318742; 276948; 137574; 409294; 330685; 585718
GH114+CBM18+CBM18+CBM18 (1): 353571
GH115 (2): 323391; 582149
GHnc (1): 370786
GT1 (3): 346894; 350908; 358434
GT2 (24): 329649; 107251; 412422; 582263; 286960; 416197; 365806; 409715; 581601; 446170; 396606; 336783; 324082; 406117; 163486; 327331; 588458; 586798; 323800; 146615; 354319; 407082; 127584; 343227
GT3 (2): 370119; 49392
GT4 (7): 319109; 580011; 328122; 580995; 333132; 580990; 321177
GT8 (5): 583997; 584530; 320016; 410564; 369539
GT10 (2): 582853; 582854
GT15 (1): 335264
GT17 (6): 583690; 453535; 408681; 342955; 64394; 416224
GT20 (5): 411392; 315559; 346539; 301075; 369152
GT22 (4): 412200; 409156; 85397; 322545
GT24 (1): 587674
GT31 (1): 415674
GT32 (2): 370838; 320085
GT33 (1): 411757
GT34 (7): 463805; 407096; 372236; 332945; 585605; 407095; 345800
GT35 (1): 326152
GT39 (7): 586690; 585926; 355346; 358563; 581254; 396471; 334894
GT41 (1): 49846
GT50 (1): 321777
GT58 (1): 332570
GT66 (1): 342575
GT71 (8): 579711; 334292; 586048; 585798; 583292; 401320; 272014; 456968
GT76 (1): 364886
GT101 (1): 160395
GTnc (8): 276944; 585606; 400247; 365719; 273708; 403697; 397721; 580874
PL1 (6): 183234; 412394; 406169; 362286; 581314; 586229
PL4 (1): 316512
PL4+CBM1+CE12 (1): 359538
CE2 (1): 317432
CE4 (22): 273262; 314594; 369219; 349490; 8320; 349482; 582291; 249370; 342681; 398422; 298141; 363050; 249111; 314598; 314601; 314513; 323861; 579239; 362823; 287281; 327687; 582290
CE6 (9): 374345; 583007; 445547; 580524; 579252; 261088; 365801; 588501; 579251
CE6+CBM13 (1): 580029
CE6+CBM22 (1): 580050
CE8 (1): 345196
CE8+CBM1 (4): 416206; 579233; 341580; 360194
CE12 (1): 250657
CE15 (2): 579839; 263833
CE18 (1): 583203
CEnc (5): 330000; 579570; 315816; 316571; 370670
CBM1 (15): 582320; 350232; 275317; 579819; 408711; 158534; 220715; 276092; 407102; 349810; 582426; 356209; 270438; 587215; 343039
CBM1+CBM1 (2): 322798; 336264
CBM1+CBM1+CBM1 (1): 410850
CBM1+CBM1+CBM1+CBM1 (1): 17739
CBM1+CBM1+CBM1+CBM1+CBM1 (3): 348469; 403385; 322799
CBM1+CBM1+CBM1+CBM1+CBM1+CBM1+CBM1 (1): 322803
CBM1+CE12 (4): 359542; 325153; 370606; 374676
CBM1+CE4 (5): 343439; 334453; 334233; 320565; 319115
CBM1+GH43+CBM61 (1): 328034
CBM1+GH6 (3): 413917; 350015; 297096
CBM1+PL1 (4): 335787; 406699; 415491; 405468
CBM1+PL3 (3): 404186; 242552; 587187
CBM10 (1): 411492
CBM10+CBM10 (1): 587119
CBM10+CBM10+GH45 (2): 582544; 582546
CBM10+GH45 (2): 582545; 345066
CBM12 (6): 586425; 588418; 588419; 586428; 588422; 586424
CBM13 (1): 587595
CBM13+CEnc (2): 586553; 338401
CBM13+GH43 (1): 582100
CBM13+GH95 (1): 341793
CBM18 (40): 417114; 416720; 587298; 401807; 292216; 307733; 286490; 582565; 344851; 170150; 408215; 243758; 268819; 287370; 225610; 238129; 375377; 280240; 415309; 588081; 585074; 416162; 304915; 327937; 281760; 416847; 364513; 581007; 246366; 223464; 287560; 417057; 364135; 241177; 361894; 416399; 238110; 580033; 300685; 417060
CBM18+CBM18 (30): 336772; 400257; 257305; 414499; 300409; 375218; 313511; 365150; 217197; 277153; 337803; 586379; 160849; 416165; 363451; 14384; 411515; 250786; 356198; 248901; 411511; 404633; 407251; 313756; 344170; 243293; 253680; 394733; 307509; 305647
CBM18+CBM18+CBM18 (10): 347197; 341782; 582884; 313640; 4100; 585271; 587370; 410326; 349031; 361674
CBM18+CBM18+CBM18+CBM18 (12): 362174; 287261; 579287; 308236; 362072; 400234; 291374; 316135; 285866; 280682; 407124; 362048
CBM18+CBM18+CBM18+CBM18+CBM18 (5): 310011; 346339; 246879; 353556; 264070
CBM18+CBM18+CBM18+CBM18+CBM18+CBM18 (3): 585026; 410770; 585023
CBM18+CBM18+CBM18+CBM18+CBM18+CBM18+CBM18+CBM18 (1): 408328
CBM18+CBM18+CBM18+CBM18+CBM18+CBM18+CBM18+CBM18+CBM18+CBM18+CBM18+CBM18+CBM18 (1): 320070
CBM18+CBM18+CBM18+CBM18+CBM18+CBM18+CBM18+CBM18+CBM18+CBM18+CBM18+CBM18+CBM18+CBM18+CBM18+CBM18 (1): 35589
CBM18+CBM18+CBM18+CBM18+CE4 (2): 585978; 586904
CBM18+CBM18+CBM18+CE4 (1): 578867
CBM18+CBM18+CBM18+GH18 (1): 401255
CBM18+CBM18+CE4 (5): 351734; 360279; 332538; 364899; 578863
CBM18+CE4 (1): 585981
CBM18+GH18 (1): 411955
CBM21 (4): 396939; 581586; 324835; 579365
CBM26+CBM25 (1): 468915
CBM29 (1): 360107
CBM29+CBM29 (1): 586096
CBM29+CBM29+CBM1 (1): 330501
CBM29+CBM29+CBM29+CBM1 (2): 337373; 315777
CBM29+CBM29+CBM29+CBM29 (1): 407675
CBM35+GH26 (3): 285621; 360038; 402158
CBM48 (4): 583167; 583148; 38271; 409225
CBM48+GH13 (3): 580228; 331648; 344101
CBM50+CBM18 (1): 327894
CBM50+CBM50+CBM50+CBM50+CE4 (1): 314954
CBM52+CBM52+GH16 (2): 334204; 323316
CBM52+GH16+GH16+GH16 (1): 579454
CBM63 (3): 416747; 404100; 174203
CBM87 (4): 325511; 411850; 411849; 287885
CBM87+CE18 (13): 587301; 349621; 358378; 588214; 585603; 280357; 580921; 296583; 588606; 583206; 583202; 261266; 579152
CBM87+CE18+CBM1+CBM1 (1): 585031
CBM87+CE18+CBM1+CBM1+CBM1 (1): 587375
CBMnc+GH124 (1): 585503